Organism: Mus musculus (translated from human by orthology)
Modification: phosphorylation
Evidence: text mining, prediction, high-throughput screens or automatic expansion of pathway diagrams; not curated as such by hand; the effect may be indirect

Proteins and sites reported downstream:
- Ctnnb1: Thr112 [REACH, Sparser; PMID 22511927]; Thr120 [REACH; PMID 22511927, 26764245]
- Cttn: Ser298 [REACH, Sparser; PMID 21680539]; Ser348 [REACH, Sparser; PMID 21680539]
- Egfr: Thr680 [REACH; PMID 26465157]
- F2r: Ser401 [REACH; PMID 20621068]
- Hdac5: Ser250 [REACH, Sparser; PMID 24219103]; Ser488 [REACH, Sparser; PMID 20495562, 24219103]; Ser660 [REACH; PMID 20495562]
- Hdac7: Ser155 [Sparser; PMID 21680539]; Ser178 [Sparser; PMID 21680539]; Ser344 [Sparser; PMID 21680539]; Ser359 [Sparser; PMID 21680539]; Ser479 [Sparser; PMID 21680539]; Ser486 [Sparser; PMID 21680539]
- Irs1: Ser302 [REACH; PMID 22227580]
- Jun: Ser63 [Sparser; PMID 20082306]
- Kat7: Thr97 [REACH; PMID 33014433]; Thr99 [REACH; PMID 33014433]; Thr331 [REACH; PMID 33014433]
- Map2k4: Thr259 [REACH; PMID 20082306]
- Mark2: Ser400 [Sparser; PMID 26848698]
- Mtor: Ser2448 [Sparser; PMID 31819177]
- Nos1: Ser1412 [REACH, RLIMS-P, Sparser; PMID 24740233]; Ser1446 [REACH, RLIMS-P, Sparser; PMID 24740233]
- Nos3: Ser1178 [REACH, Sparser; PMID 24740233]
- Pak4: Ser99 [REACH, Sparser; PMID 23841590, 26068882]; Ser476 [REACH; PMID 23841590]
- Pik3r1: Ser154 [REACH; PMID 23129748, 24039875]
- [this protein]: Ser917 [REACH, RLIMS-P; PMID 16651260, 20444281, 21998636, 23028574, 24086585, 24740233, 28228588, 30419840]
- Prkaa2: Ser491 [RLIMS-P; PMID 26797128]
- Rabep1: Ser407 [Sparser; PMID 22975325]
- Rem1: Ser18 [REACH, Sparser; PMID 22076634, 28174535]
- Snai1: Ser11 [REACH, Sparser; PMID 21680539, 22276203, 22791710, 24556840, 24565133, 24954011, 25203322, 26848698, 28056869, 28577984, 30927556, 33808323]
- Ssh1: Ser929 [REACH; PMID 19329994]; Ser970 [REACH; PMID 19329994, 23153585]
- Vasp: Ser153 [REACH, Sparser; PMID 23846685, 24401601, 28051168]; Ser317 [REACH, Sparser; PMID 23846685, 24401601]; Ser319 [REACH, Sparser; PMID 28051168]

Upstream protein: Pkd1
Protein name: Polycystin-1